Pathway: Pentose and glucuronate interconversions - Alistipes onderdonkii subsp. vulgaris
KEGG pathway aok00040
Organism: Alistipes onderdonkii subsp. vulgaris (Prokaryotes > Bacteria > Bacteroidota > Alistipes)
Derived from the reference map by orthology, which does not show that the pathway is active here.
Class: Metabolism > Carbohydrate metabolism

## Reactions
UDP-glucose <=> UDP-glucuronate. UDP-glucose + H2O + 2 NAD+ <=> UDP-glucuronate + 2 NADH + 2 H+ (R00286, EC 1.1.1.22). Catalysed by UDPglucose 6-dehydrogenase: A3BBH6_21300.
L-Xylulose <=> L-Xylulose 1-phosphate. ATP + L-Xylulose <=> ADP + L-Xylulose 1-phosphate (R01902, EC 2.7.1.5). Catalysed by rhamnulokinase: rhaB (A3BBH6_11580).
L-Xylulose 1-phosphate <=> Glycerone phosphate + Glycolaldehyde (R01785, EC 4.1.2.19). Catalysed by rhamnulose-1-phosphate aldolase: rhaD (A3BBH6_11540).
D-Ribulose 5-phosphate <=> D-Xylulose 5-phosphate (R01529, EC 5.1.3.1). Catalysed by ribulose-phosphate 3-epimerase: A3BBH6_02300.
D-Ribulose <=> D-Ribulose 5-phosphate. ATP + D-Ribulose <=> ADP + D-Ribulose 5-phosphate (R01526, EC 2.7.1.16). Catalysed by L-ribulokinase: araB (A3BBH6_28840).
L-Arabinose <=> L-Ribulose (R01761, EC 5.3.1.4). Catalysed by L-arabinose isomerase: A3BBH6_22000.
L-Ribulose <=> L-Ribulose 5-phosphate. ATP + L-Ribulose <=> ADP + L-Ribulose 5-phosphate (R02439, EC 2.7.1.16). Catalysed by L-ribulokinase: araB.
